Pathway: Pyruvate metabolism - Niabella defluvii
KEGG pathway ndf00620
Organism: Niabella defluvii (Prokaryotes > Bacteria > Bacteroidota > Niabella)
Derived from the reference map by orthology, which does not show that the pathway is active here.
Only part of this genome's gene assignments is listed here.
Class: Metabolism > Carbohydrate metabolism

Reactions
  Pyruvate <=> Acetyl-CoA. 2 Reduced ferredoxin + Acetyl-CoA + CO2 + 2 H+ <=> 2 Oxidized ferredoxin + Pyruvate + CoA (R01196, EC 1.2.7.11). Catalysed by 2-oxoglutarate/2-oxoacid ferredoxin oxidoreductase subunit alpha: KRR40_11800.
  [Dihydrolipoyllysine-residue acetyltransferase] S-acetyldihydrolipoyllysine <=> Acetyl-CoA + Enzyme N6-(dihydrolipoyl)lysine. Acetyl-CoA + Enzyme N6-(dihydrolipoyl)lysine <=> CoA + [Dihydrolipoyllysine-residue acetyltransferase] S-acetyldihydrolipoyllysine (R02569, EC 2.3.1.12). Catalysed by pyruvate dehydrogenase E2 component (dihydrolipoyllysine-residue acetyltransferase): KRR40_24870.
  Acetyl phosphate <=> Acetate. ATP + Acetate <=> ADP + Acetyl phosphate (R00315, EC 2.7.2.1). Catalysed by acetate kinase: KRR40_42880.
  Oxaloacetate <=> (S)-Malate. (S)-Malate + NAD+ <=> Oxaloacetate + NADH + H+ (R00342, EC 1.1.1.37). Catalysed by malate dehydrogenase: mdh (KRR40_21710).
  Acetyl phosphate => Acetate. Acetyl phosphate + H2O <=> Acetate + Orthophosphate (R00317, EC 3.6.1.7). Catalysed by acylphosphatase: KRR40_29860.
  Acetyl-CoA => Malonyl-CoA. ATP + Acetyl-CoA + HCO3- <=> ADP + Orthophosphate + Malonyl-CoA (R00742, EC 6.4.1.2). Catalysed by acetyl-CoA carboxylase carboxyl transferase subunit alpha: KRR40_03730; acetyl-CoA carboxylase biotin carboxyl carrier protein: accB (KRR40_23905).
  Oxaloacetate <=> Phosphoenolpyruvate. GTP + Oxaloacetate <=> GDP + Phosphoenolpyruvate + CO2 (R00431, EC 4.1.1.32). Catalysed by phosphoenolpyruvate carboxykinase (GTP): KRR40_37320.
  Oxaloacetate <=> Phosphoenolpyruvate. ITP + Oxaloacetate <=> IDP + Phosphoenolpyruvate + CO2 (R00726, EC 4.1.1.32). Catalysed by phosphoenolpyruvate carboxykinase (GTP): KRR40_37320.
